# Toxoplasmosis - Chlorocebus sabaeus (green monkey)
KEGG pathway csab05145
Organism: Chlorocebus sabaeus (green monkey) (Eukaryotes > Animals > Mammals > Primates)
Derived from the reference map by orthology, which does not show that the pathway is active here.
Class: Human Diseases > Infectious disease: parasitic

Toxoplasma gondii is an obligate intracellular parasite that is prevalent worldwide. The tachyzoite form acquired by oral ingestion downmodulates proinflammatory signaling pathways via various mechanisms. During early infection, nuclear translocation of NFkB is temporally blocked and p38 MAPK phosphorylation is prevented, suppressing IL-12 production. Another pathway for IL-12 induction occurs through CCR5 dependent pathway, but parasitic induction of an eicosanoid LXA4 contributes to the downregulation of IL-12. Direct activation of STAT3 by the parasite enhance anti-inflammatory function of IL-10 and TGF beta. T. gondii can cause lifelong chronic infection by establishing an anti-apoptotic environment through induction of bcl-2 or IAPs and by redirecting LDL-mediated cholesterol transport to scavenge nutrients from the host.

## Interactions and regulation (reference wiring, genes placed by orthology)
- IFNG binds IFNGR1/IFNGR2.
- IFNGR1/IFNGR2 binds JAK1/JAK2.
- JAK1/JAK2 activates STAT1 by phosphorylation.
- STAT1 activates CIITA.
- STAT1 induces expression of IRGM and NOS2/103242598 [NOS2].
- CIITA induces expression of MHC-DPB1 group (MHC-DPB1, MHC-DPA1, MHC-DOA, MHC-DMA, MHC-DMB, MHC-DOB, MHC-DQB1, MHC-DQA1, 103221700 [MHC2], 103221702 [MHC2], MHC-DRA, 103247136 [MHC2], 103247138 [MHC2], 103247148 [MHC2]).
- LY96 binds TLR4.
- TLR4 activates MYD88.
- MYD88 activates IRAK1/IRAK4.
- IRAK1/IRAK4 activates TRAF6.
- TRAF6 activates the complex of TAB1/TAB2 + MAP3K7.
- SOCS1 inhibits JAK1/JAK2 by binding.
- LAMC1 group (LAMC1, LAMB1, LAMA1, LAMA2, LAMA3, LAMA5, LAMA4, LAMB2, LAMB3, LAMB4, LAMC2, LAMC3) binds ITGA6/ITGB1.
- HSPA1B group (HSPA1B, HSPA1L, HSPA1A, HSPA6, HSPA8, 103230925 [HSPA1_6_8]) binds TLR2.
- TLR2 activates MYD88.
- MAP3K7 activates MAP2K3/MAP2K6 and CHUK/IKBKB/IKBKG by phosphorylation.
- MAP3K7 indirectly activates MAPK8/MAPK10/MAPK9 and MAPK1/MAPK3 by phosphorylation.
- MAP2K3/MAP2K6 activates MAPK13 group (MAPK13, MAPK14, MAPK11, MAPK12) by phosphorylation.
- CHUK/IKBKB/IKBKG phosphorylates NFKBIA/NFKBIB.
- NFKBIA/NFKBIB dissociates from NFKB1/RELA.
- NFKB1/RELA induces expression of NOS2/103242598 [NOS2], IL12A/IL12B, BCL2/BCL2L1 and BIRC3 group (BIRC3, BIRC2, XIAP, BIRC7).
- BIRC3 group inhibits CASP9 and CASP3.
- CASP9 activates CASP3.
- CD40LG binds CD40.
- CD40 indirectly induces expression of IL12A/IL12B.
- TNFRSF1A indirectly activates CASP8.
- CASP8 activates CASP3.
- GNAI3 group (GNAI3, GNAI1, GNAI2, GNAO1) indirectly activates PIK3CG/PIK3R6/PIK3R5.
- PIK3CG/PIK3R6/PIK3R5 activates PDPK1 via Phosphatidylinositol-3,4,5-trisphosphate.
- PDPK1 activates AKT1/AKT3/AKT2 by phosphorylation.
- AKT1/AKT3/AKT2 inhibits BAD by phosphorylation.
- 103219556 [CYC] group (103219556 [CYC], 103224843 [CYC], 103225665 [CYC], 103228018 [CYC], 103239827 [CYC], 103240990 [CYC], 103244190 [CYC]) activates CASP9.
- PPIF activates CCR5.
- CCR5 activates GNAI3 group.
- GNAI3 group indirectly induces expression of IL12A/IL12B.
- ALOX5 is linked to Lipoxin A4 (relation type not given).
- IL10 binds IL10RA/IL10RB.
- IL10RA/IL10RB binds JAK1/TYK2.
- JAK1/TYK2 activates STAT3 by phosphorylation.
- STAT3 indirectly represses expression of IL12A/IL12B.

## Genes
- ALOX5 (103215810): arachidonate 5-lipoxygenase [K00461; EC 1.13.11.34]
- BAD (103233293): BCL2 associated agonist of cell death [K02158]
- BCL2 (103244166): BCL2, apoptosis regulator [K02161]
- CASP3 (103236614): caspase 3 [K02187; EC 3.4.22.56]
- NFKB1 (103236047): nuclear factor kappa [K02580]
- NFKBIB (103234643): NFKB inhibitor beta [K02581]
- TNFRSF1A (103218446): TNF receptor superfamily member 1A [K03158]
- CD40 (103245053): CD40 molecule [K03160]
- CD40LG (103232640): CD40 ligand [K03161]
- TRAF6 (103237554): TNF receptor associated factor 6 [K03175; EC 2.3.2.27]
- HSPA1B (103221743): heat shock protein family [K03283]
- HSPA1L (103221744): heat shock protein family [K03283]
- HSPA1A (103221745): heat shock protein family [K03283]
- HSPA6 (103223677): heat shock protein family [K03283]
- 103230925: heat shock cognate 71 kDa protein-like [K03283]
- HSPA8 (103248693): heat shock protein family [K03283]
- CCR5 (103227535): C-C motif chemokine receptor 5 [K04180]
- MAPK1 (103222941): mitogen-activated protein kinase 1 [K04371; EC 2.7.11.24]
- MAPK3 (103230532): mitogen-activated protein kinase 3 [K04371; EC 2.7.11.24]
- CASP8 (103217637): caspase 8 [K04398; EC 3.4.22.61]
- CASP9 (103225550): caspase 9 [K04399; EC 3.4.22.62]
- TAB1 (103223342): TGF-beta activated kinase 1 (MAP3K7) binding protein 1 [K04403]
- TAB2 (103240159): TGF-beta activated kinase 1/MAP3K7 binding protein 2 [K04404]
- MAP3K7 (103240115): mitogen-activated protein kinase kinase kinase 7 [K04427; EC 2.7.11.25]
- MAP2K3 (103242535): mitogen-activated protein kinase kinase 3 [K04432; EC 2.7.12.2]
- MAP2K6 (103243132): mitogen-activated protein kinase kinase 6 [K04433; EC 2.7.12.2]
- MAPK8 (103215844): mitogen-activated protein kinase 8 [K04440; EC 2.7.11.24]
- MAPK10 (103235918): mitogen-activated protein kinase 10 [K04440; EC 2.7.11.24]
- MAPK9 (103245120): mitogen-activated protein kinase 9 [K04440; EC 2.7.11.24]
- MAPK13 (103221595): mitogen-activated protein kinase 13 [K04441; EC 2.7.11.24]
- MAPK14 (103221596): mitogen-activated protein kinase 14 [K04441; EC 2.7.11.24]
- MAPK11 (103223551): mitogen-activated protein kinase 11 [K04441; EC 2.7.11.24]
- MAPK12 (103223553): mitogen-activated protein kinase 12 [K04441; EC 2.7.11.24]
- JAK2 (103219496): Janus kinase 2 [K04447; EC 2.7.10.2]
- AKT1 (103229784): AKT serine/threonine kinase 1 [K04456; EC 2.7.11.1]
- AKT3 (103230869): AKT serine/threonine kinase 3 [K04456; EC 2.7.11.1]
- AKT2 (103234702): AKT serine/threonine kinase 2 [K04456; EC 2.7.11.1]
- CHUK (103216382): conserved helix-loop-helix ubiquitous kinase [K04467; EC 2.7.11.10]
- GNAO1 (103233012): G protein subunit alpha o1 [K04534]
- BCL2L1 (103248011): BCL2 like 1 [K04570]
- GNAI3 (103224284): G protein subunit alpha i3 [K04630]
- GNAI1 (103226652): G protein subunit alpha i1 [K04630]
- GNAI2 (103227664): G protein subunit alpha i2 [K04630]
- IFNG (103238673): interferon gamma [K04687]
- STAT3 (103243410): signal transducer and activator of transcription 3 [K04692]
- SOCS1 (103228298): suppressor of cytokine signaling 1 [K04694]
- XIAP (103247375): X-linked inhibitor of apoptosis [K04725; EC 2.3.2.27]
- MYD88 (103221064): myeloid differentiation primary response 88 [K04729]
- IRAK1 (103232815): interleukin 1 receptor associated kinase 1 [K04730; EC 2.7.11.1]
- IRAK4 (103238180): interleukin 1 receptor associated kinase 4 [K04733; EC 2.7.11.1]
- NFKBIA (103228823): NFKB inhibitor alpha [K04734]
- RELA (103227364): RELA proto-oncogene, NF-kB subunit [K04735]
- IFNGR1 (103240303): interferon gamma receptor 1 [K05132]
- IFNGR2 (103216867): interferon gamma receptor 2 [K05133]
- IL10RA (103248571): interleukin 10 receptor subunit alpha [K05134]
- IL10RB (103216884): interleukin 10 receptor subunit beta [K05135]
- LY96 (103236981): lymphocyte antigen 96 [K05400]
- IL12A (103241402): interleukin 12A [K05406]
- IL12B (103244892): interleukin 12B [K05425]
- IL10 (103230190): interleukin 10 [K05443]
- LAMC1 (103230459): laminin subunit gamma 1 [K05635]
- LAMB1 (103226726): laminin subunit beta 1 [K05636]
- LAMA1 (103222731): laminin subunit alpha 1 [K05637]
- LAMA2 (103240395): laminin subunit alpha 2 [K05637]
- ITGB1 (103238098): integrin subunit beta 1 [K05719]
- LAMA3 (103222632): laminin subunit alpha 3 [K06240]
- LAMA5 (103243076): laminin subunit alpha 5 [K06240]
- LAMA4 (103240557): laminin subunit alpha 4 [K06241]
- LAMB2 (103227619): laminin subunit beta 2 [K06243]
- LAMB3 (103230157): laminin subunit beta 3 [K06244]
- LAMB4 (103226727): laminin subunit beta 4 [K06245]
- LAMC2 (103230458): laminin subunit gamma 2 [K06246]
- LAMC3 (103239930): laminin subunit gamma 3 [K06247]
- PDPK1 (103247598): 3-phosphoinositide dependent protein kinase 1 [K06276; EC 2.7.11.1]
- ITGA6 (103217327): integrin subunit alpha 6 [K06485]
- MHC-DPB1 (103221682): major histocompatibility complex, class II, DP beta 1 [K06752]
- MHC-DPA1 (103221683): major histocompatibility complex, class II, DP alpha 1 [K06752]
- MHC-DOA (103221684): major histocompatibility complex, class II, DO alpha [K06752]
- MHC-DMA (103221688): HLA class II histocompatibility antigen, DM alpha chain [K06752]
- MHC-DMB (103221689): major histocompatibility complex, class II, DM beta [K06752]
- MHC-DOB (103221695): major histocompatibility complex, class II, DO beta [K06752]
- MHC-DQB1 (103221696): major histocompatibility complex, class II, DQ beta 1 [K06752]
- MHC-DQA1 (103221698): major histocompatibility complex, class II, DQ alpha 1 [K06752]
- 103221700: HLA class II histocompatibility antigen, DRB1-4 beta chain-like [K06752]
- 103221702: HLA class II histocompatibility antigen, DRB1-4 beta chain [K06752]
- MHC-DRA (103221704): major histocompatibility complex, class II, DR alpha [K06752]
- 103247136: HLA class II histocompatibility antigen, DP alpha 1 chain [K06752]
- 103247138: HLA class II histocompatibility antigen, DP beta 1 chain-like [K06752]
- 103247148: HLA class II histocompatibility antigen, DRB1-15 beta chain [K06752]
- IKBKB (103215686): inhibitor of nuclear factor kappa [K07209; EC 2.7.11.10]
- IKBKG (103232832): inhibitor of nuclear factor kappa [K07210]
- CIITA (103228144): class II major histocompatibility complex transactivator [K08060; EC 2.7.11.1]
- 103219556: cytochrome c-like [K08738]
- 103224843: cytochrome c-like [K08738]
- 103225665: cytochrome c-like [K08738]
- 103228018: cytochrome c-like [K08738]
- 103239827: cytochrome c [K08738]
- 103240990: cytochrome c-like [K08738]
- 103244190: cytochrome c-like [K08738]
- PPIF (103215933): peptidylprolyl isomerase F [K09565; EC 5.2.1.8]
- TLR2 (103236415): toll-like receptor 2 [K10159]
- TLR4 (103218937): toll like receptor 4 [K10160]
- JAK1 (103224682): Janus kinase 1 [K11217; EC 2.7.10.2]
- TYK2 (103234360): tyrosine kinase 2 [K11219; EC 2.7.10.2]
- STAT1 (103217529): signal transducer and activator of transcription 1 [K11220]
- LDLR (103234364): low density lipoprotein receptor [K12473]
- 103242598: nitric oxide synthase [K13241; EC 1.14.13.39]
- NOS2 (103242600): nitric oxide synthase 2 [K13241; EC 1.14.13.39]
- TGFB1 (103234729): transforming growth factor beta 1 [K13375]
- TGFB2 (103230082): transforming growth factor beta 2 [K13376]
- TGFB3 (103229367): transforming growth factor beta 3 [K13377]
- IRGM (103245185): immunity related GTPase M [K14139; EC 3.6.5.-]
- BIRC3 (103248332): baculoviral IAP repeat containing 3 [K16060]
- BIRC2 (103248333): baculoviral IAP repeat containing 2 [K16060]
- BIRC7 (103242845): baculoviral IAP repeat containing 7 [K16061]
- PIK3CG (103226710): phosphatidylinositol-4,5-bisphosphate 3-kinase catalytic subunit gamma [K21289; EC 2.7.1.153]
- PIK3R6 (103242366): phosphoinositide-3-kinase regulatory subunit 6 [K21290]
- PIK3R5 (103242368): phosphoinositide-3-kinase regulatory subunit 5 [K21290]
